beta-Lactam resistance - Pseudomonas bubulae
KEGG pathway pbub01501
Organism: Pseudomonas bubulae (Prokaryotes > Bacteria > other Gammaproteobacteria > Pseudomonas)
Projected from a reference pathway through KEGG orthologs, so not all of it need apply to this organism.
Only part of this genome's gene assignments is listed here.
Class: Human Diseases > Drug resistance: antimicrobial

The beta-lactam antibiotics are the most widely used group of antibiotics, which exert their effect by interfering with the structural crosslinking of peptidoglycans in bacterial cell walls. Over the past decades, a rapid increase in the number of beta-lactam-resistant clinical isolates is observed. Bacterial resistance to beta-lactam antibiotics can be achieved by any of the following strategies: producing inactivating enzymes called beta-lactamases, altering the beta-lactam targets of penicillin-binding proteins (PBPs), reducing transport of beta-lactams into the periplasmic space via changes in porins, and using the mechanisms for exclusion of beta-lactams by way of efflux pumps. Resistance may result from intrinsic properties of organisms, through gene mutations, and through plasmid- and transposon-specified genes.

Interactions and regulation (reference wiring, genes placed by orthology)
* ampC inhibits beta-Lactam antibiotics.
* beta-Lactam antibiotics inhibits mrdA and the complex of V6B39_13025 [acrA]/V6B39_15555 [acrA] + V6B39_01835 [tolC]/V6B39_13195 [oprM].

Genes
* nagZ (V6B39_11100): beta-N-acetylhexosaminidase [K01207; EC 3.2.1.52]
* ampC (V6B39_11265): beta-lactamase class C [K01467; EC 3.5.2.6]
* V6B39_13025: efflux RND transporter periplasmic adaptor subunit [K03585]
* V6B39_15555: efflux RND transporter periplasmic adaptor subunit [K03585]
* mrdA (V6B39_07005): penicillin-binding protein 2 [K05515; EC 3.4.16.4]
* mrdA (V6B39_14735): penicillin-binding protein 2 [K05515; EC 3.4.16.4]
* V6B39_01835: TolC family outer membrane protein [K12340]
* V6B39_13195: efflux transporter outer membrane subunit [K18139]
